# Thiamine metabolism - Rathayibacter rathayi
KEGG pathway rry00730
Organism: Rathayibacter rathayi (Prokaryotes > Bacteria > Actinomycetota > Rathayibacter)
Derived from the reference map by orthology, which does not show that the pathway is active here.
Class: Metabolism > Metabolism of cofactors and vitamins

## Thiamine salvage pathway, HMP/HET => TMP (module M00899, complete in this genome)
(1) 5-(2-Hydroxyethyl)-4-methylthiazole => 4-Methyl-5-(2-phosphooxyethyl)thiazole. ATP + 5-(2-Hydroxyethyl)-4-methylthiazole <=> ADP + 4-Methyl-5-(2-phosphooxyethyl)thiazole (R04448, EC 2.7.1.50). Catalysed by hydroxyethylthiazole kinase: C1O28_07875.
(2) New starting compound: 4-Amino-5-hydroxymethyl-2-methylpyrimidine => 4-Amino-2-methyl-5-(phosphooxymethyl)pyrimidine. ATP + 4-Amino-5-hydroxymethyl-2-methylpyrimidine <=> ADP + 4-Amino-2-methyl-5-(phosphooxymethyl)pyrimidine (R03471, EC 2.7.1.49). Catalysed by hydroxymethylpyrimidine/phosphomethylpyrimidine kinase: thiD (C1O28_07885).
(3) 4-Amino-2-methyl-5-(phosphooxymethyl)pyrimidine => 4-Amino-5-hydroxymethyl-2-methylpyrimidine diphosphate. ATP + 4-Amino-2-methyl-5-(phosphooxymethyl)pyrimidine <=> ADP + 4-Amino-5-hydroxymethyl-2-methylpyrimidine diphosphate (R04509, EC 2.7.4.7). Catalysed by hydroxymethylpyrimidine/phosphomethylpyrimidine kinase: thiD.
(4) 4-Amino-5-hydroxymethyl-2-methylpyrimidine diphosphate + 4-Methyl-5-(2-phosphooxyethyl)thiazole => Thiamin monophosphate. 4-Amino-5-hydroxymethyl-2-methylpyrimidine diphosphate + 4-Methyl-5-(2-phosphooxyethyl)thiazole <=> Diphosphate + Thiamin monophosphate (R03223, EC 2.5.1.3). Catalysed by thiamine-phosphate pyrophosphorylase: thiE (C1O28_07880).

## Thiamine biosynthesis, archaea, AIR (+ NAD+) => TMP/TPP (module M00896, partly present)
(1) Glycine + NAD+ => ADP-5-ethyl-4-methylthiazole-2-carboxylate. Reaction R12026. No gene is listed for this step.
(2) ADP-5-ethyl-4-methylthiazole-2-carboxylate => 2-(2-Carboxy-4-methylthiazol-5-yl)ethyl phosphate. Reaction R10711. No gene is listed for this step.
(3) New starting compound: Aminoimidazole ribotide => 4-Amino-2-methyl-5-(phosphooxymethyl)pyrimidine. Reaction R03472. No gene is listed for this step.
(4) 4-Amino-2-methyl-5-(phosphooxymethyl)pyrimidine => 4-Amino-5-hydroxymethyl-2-methylpyrimidine diphosphate. Reaction R04509 (thiD), as in step 3 of module M00899.
(5) 4-Amino-5-hydroxymethyl-2-methylpyrimidine diphosphate + 2-(2-Carboxy-4-methylthiazol-5-yl)ethyl phosphate => Thiamin monophosphate. 4-Amino-5-hydroxymethyl-2-methylpyrimidine diphosphate + 2-(2-Carboxy-4-methylthiazol-5-yl)ethyl phosphate <=> Thiamin monophosphate + Diphosphate + CO2 (R10712, EC 2.5.1.3). Catalysed by thiamine-phosphate pyrophosphorylase: thiE.
(6) Thiamin monophosphate => Thiamin diphosphate. ATP + Thiamin monophosphate <=> ADP + Thiamin diphosphate (R00617, EC 2.7.4.16). Catalysed by thiamine-monophosphate kinase: thiL (C1O28_07735).

## Further reactions
* Thiamin monophosphate => Thiamine. Thiamin monophosphate + H2O <=> Thiamine + Orthophosphate (R02135, EC 3.1.3.100). Catalysed by ribosome biogenesis GTPase / thiamine phosphate phosphatase: rsgA (C1O28_08925).
* Thiamin diphosphate => Thiamin monophosphate. Thiamin diphosphate + H2O <=> Thiamin monophosphate + Orthophosphate (R00615, EC 3.6.1.-). Catalysed by ribosome biogenesis GTPase / thiamine phosphate phosphatase: rsgA.
* Thiamin diphosphate => Thiamin triphosphate. Thiamin diphosphate + ADP <=> Thiamin triphosphate + AMP (R11319, EC 2.7.4.3). Catalysed by adenylate kinase: C1O28_05480, C1O28_01680.
* D-Glyceraldehyde 3-phosphate + Pyruvate => 1-Deoxy-D-xylulose 5-phosphate. Pyruvate + D-Glyceraldehyde 3-phosphate <=> 1-Deoxy-D-xylulose 5-phosphate + CO2 (R05636, EC 2.2.1.7). Catalysed by 1-deoxy-D-xylulose-5-phosphate synthase: dxs (C1O28_06030).
* [Enzyme]-cysteine + L-Cysteine => [Enzyme]-S-sulfanylcysteine. [Enzyme]-cysteine + L-Cysteine <=> [Enzyme]-S-sulfanylcysteine + L-Alanine (R07460, EC 2.8.1.7). Catalysed by cysteine desulfurase: C1O28_08535, C1O28_06635.

## Modules complete in this genome
* Thiamine salvage pathway, HMP/HET => TMP (M00899)
